Sporosarcina oncorhynchi T2O-4
==============================

Carbohydrate-active enzymes of this genome, by CAZy family (locus or protein name [GenBank protein]).
Taxonomy ID: 3056444
Lineage: cellular organisms; Bacteria; Bacillati; Bacillota; Bacilli; Caryophanales; Caryophanaceae; Sporosarcina
Glycoside Hydrolases (GH) in 6 proteins; GlycosylTransferases (GT) in 21 proteins; Polysaccharide Lyases (PL) in 1 proteins; Carbohydrate Esterases (CE) in 4 proteins; Carbohydrate-Binding Modules (CBM) in 7 proteins

GH3 (1): QWT69_05220 (NagZ) [WOV88518.1]
GH13 (1): QWT69_04630 [WOV88412.1]
GH23 (1): QWT69_04715 [WOV88426.1]
GH73 (1): QWT69_03920 [WOV88281.1]
GHnc (1): QWT69_08025 [WOV89186.1]
GT2 (4): QWT69_11140 (fragment) [WOV89219.1]; QWT69_01865 [WOV87890.1]; QWT69_16175 [WOV87365.1]; QWT69_11130 [WOV86467.1]
GT4 (5): QWT69_08265 (BshA) [WOV89085.1]; QWT69_04015 [WOV88298.1]; QWT69_13245 (PelF) [WOV86827.1]; QWT69_11170 [WOV86474.1]; QWT69_11150 [WOV86470.1]
GT26 (1): QWT69_02655 [WOV88040.1]
GT28 (1): QWT69_07770 [WOV88990.1]
GT51 (5): QWT69_08195 [WOV89071.1]; QWT69_05500 [WOV88569.1]; QWT69_02175 [WOV87948.1]; QWT69_11305 [WOV86497.1]; QWT69_10810 [WOV86407.1]
GT119 (4): QWT69_09760 [WOV86232.1]; QWT69_14735 [WOV87101.1]; QWT69_09555 (FtsW) [WOV86195.1]; QWT69_14730 [WOV87100.1]
GTnc (1): QWT69_02000 [WOV87915.1]
PL9 (1): QWT69_13265 [WOV86831.1]
CE4 (3): QWT69_05855 [WOV88635.1]; QWT69_12090 [WOV86622.1]; QWT69_11420 [WOV86520.1]
CE9 (1): QWT69_03195 (NagA) [WOV88145.1]
CBM50 (6): QWT69_12235 [WOV89233.1]; QWT69_04070 [WOV88307.1]; QWT69_05325 [WOV88537.1]; QWT69_06470 [WOV88748.1]; QWT69_17130 [WOV87545.1]; QWT69_08470 [WOV85995.1]
CBM50+CBM50+GH18 (1): QWT69_04995 [WOV88475.1]